L-proline biosynthesis in Polysphondylium violaceum

Class: Amino-acid biosynthesis. Proteins placed by automatic annotation (unreviewed entries).

Sub-pathway: L-glutamate 5-semialdehyde from L-ornithine
Step 1 of 1: ornithine aminotransferase (EC 2.6.1.13). Genes: CYY_003995 (A0A8J4PXN8)
  a 2-oxocarboxylate + L-ornithine = L-glutamate 5-semialdehyde + an L-alpha-amino acid [RHEA:13877]
